# Cysteine and methionine metabolism - Pectobacterium parvum
KEGG pathway ppav00270
Organism: Pectobacterium parvum (Prokaryotes > Bacteria > Enterobacteria > Pectobacterium)
The steps and any description are KEGG's general ones. This genome's genes are matched to them by orthology.
Class: Metabolism > Amino acid metabolism

## Methionine salvage pathway (module M00034, complete in this genome)
1. L-Methionine => S-Adenosyl-L-methionine. Orthophosphate + Diphosphate + S-Adenosyl-L-methionine <=> ATP + L-Methionine + H2O (R00177, EC 2.5.1.6). Catalysed by S-adenosylmethionine synthetase: metK (LOZ86_18740).
2. S-Adenosyl-L-methionine => S-Adenosylmethioninamine. S-Adenosyl-L-methionine + H+ <=> S-Adenosylmethioninamine + CO2 (R00178, EC 4.1.1.50). Catalysed by S-adenosylmethionine decarboxylase: speD (LOZ86_05765).
3. S-Adenosylmethioninamine => 5'-Methylthioadenosine. S-Adenosylmethioninamine + Putrescine <=> 5'-Methylthioadenosine + Spermidine (R01920, EC 2.5.1.16). Catalysed by spermidine synthase: speE (LOZ86_05770).
4. 5'-Methylthioadenosine => 5-Methylthio-D-ribose. 5'-Methylthioadenosine + H2O <=> Adenine + 5-Methylthio-D-ribose (R01401, EC 3.2.2.9). Catalysed by adenosylhomocysteine nucleosidase: mtnN (LOZ86_05915).
5. 5-Methylthio-D-ribose => S-Methyl-5-thio-D-ribose 1-phosphate. ATP + 5-Methylthio-D-ribose <=> ADP + S-Methyl-5-thio-D-ribose 1-phosphate (R04143, EC 2.7.1.100). Catalysed by 5-methylthioribose kinase: mtnK (LOZ86_16105).
  Alternative to steps 4-5: 5'-Methylthioadenosine => S-Methyl-5-thio-D-ribose 1-phosphate. 5'-Methylthioadenosine + Orthophosphate <=> Adenine + S-Methyl-5-thio-D-ribose 1-phosphate (R01402, EC 2.4.2.28). Catalysed by purine-nucleoside/S-methyl-5'-thioadenosine phosphorylase / adenosine deaminase: pgeF (LOZ86_16340).
6. S-Methyl-5-thio-D-ribose 1-phosphate <=> S-Methyl-5-thio-D-ribulose 1-phosphate (R04420, EC 5.3.1.23). Catalysed by methylthioribose-1-phosphate isomerase: mtnA (LOZ86_16110).
7. S-Methyl-5-thio-D-ribulose 1-phosphate => 2,3-Diketo-5-methylthiopentyl-1-phosphate. S-Methyl-5-thio-D-ribulose 1-phosphate <=> 2,3-Diketo-5-methylthiopentyl-1-phosphate + H2O (R07392, EC 4.2.1.109). Catalysed by methylthioribulose-1-phosphate dehydratase: LOZ86_16125.
8. 2,3-Diketo-5-methylthiopentyl-1-phosphate => 2-Hydroxy-3-keto-5-methylthiopentenyl-1-phosphate. Reaction R07393. No gene is listed for this step.
9. 2-Hydroxy-3-keto-5-methylthiopentenyl-1-phosphate => 1,2-Dihydroxy-5-(methylthio)pent-1-en-3-one. Reaction R07394. No gene is listed for this step.
  Alternative to steps 8-9: 2,3-Diketo-5-methylthiopentyl-1-phosphate => 1,2-Dihydroxy-5-(methylthio)pent-1-en-3-one. 2,3-Diketo-5-methylthiopentyl-1-phosphate + H2O <=> 1,2-Dihydroxy-5-(methylthio)pent-1-en-3-one + Orthophosphate (R07395, EC 3.1.3.77). Catalysed by enolase-phosphatase E1: mtnC (LOZ86_16120).
10. 1,2-Dihydroxy-5-(methylthio)pent-1-en-3-one => 4-Methylthio-2-oxobutanoic acid. 1,2-Dihydroxy-5-(methylthio)pent-1-en-3-one + Oxygen <=> 4-Methylthio-2-oxobutanoic acid + Formate (R07364, EC 1.13.11.54). Catalysed by 1,2-dihydroxy-3-keto-5-methylthiopentene dioxygenase: LOZ86_16115.
11. 4-Methylthio-2-oxobutanoic acid => L-Methionine. 4-Methylthio-2-oxobutanoic acid + L-Glutamate <=> L-Methionine + 2-Oxoglutarate (R07396, EC 2.6.1.57). Catalysed by aromatic-amino-acid transaminase: LOZ86_17655.

## Methionine biosynthesis, aspartate => homoserine => methionine (module M00017, complete in this genome)
1. L-Aspartate => 4-Phospho-L-aspartate. ATP + L-Aspartate <=> ADP + 4-Phospho-L-aspartate (R00480, EC 2.7.2.4). Catalysed by aspartate kinase: lysC (LOZ86_03525); bifunctional aspartokinase / homoserine dehydrogenase 1: thrA (LOZ86_18525); bifunctional aspartokinase / homoserine dehydrogenase 2: LOZ86_20855.
2. 4-Phospho-L-aspartate => L-Aspartate 4-semialdehyde. L-Aspartate 4-semialdehyde + Orthophosphate + NADP+ <=> 4-Phospho-L-aspartate + NADPH + H+ (R02291, EC 1.2.1.11). Catalysed by aspartate-semialdehyde dehydrogenase: asd (LOZ86_02625).
3. L-Aspartate 4-semialdehyde <=> L-Homoserine. L-Homoserine + NAD+ <=> L-Aspartate 4-semialdehyde + NADH + H+ (R01773, EC 1.1.1.3). Catalysed by bifunctional aspartokinase / homoserine dehydrogenase 1: thrA; bifunctional aspartokinase / homoserine dehydrogenase 2: LOZ86_20855. Alternatively: L-Homoserine + NADP+ <=> L-Aspartate 4-semialdehyde + NADPH + H+ (R01775, EC 1.1.1.3). Catalysed by bifunctional aspartokinase / homoserine dehydrogenase 1: thrA; bifunctional aspartokinase / homoserine dehydrogenase 2: LOZ86_20855.
4. L-Homoserine <=> O-Succinyl-L-homoserine. Succinyl-CoA + L-Homoserine <=> CoA + O-Succinyl-L-homoserine (R01777, EC 2.3.1.46). Catalysed by homoserine O-acetyltransferase/O-succinyltransferase: LOZ86_19795; homoserine O-succinyltransferase/O-acetyltransferase: metA (LOZ86_03475).
5. O-Succinyl-L-homoserine => L-Cystathionine. O-Succinyl-L-homoserine + L-Cysteine <=> L-Cystathionine + Succinate (R03260, EC 2.5.1.48). Catalysed by cystathionine gamma-synthase: metB (LOZ86_20860).
6. From the product of step 3: L-Homoserine => O-Phospho-L-homoserine. ATP + L-Homoserine <=> ADP + O-Phospho-L-homoserine (R01771, EC 2.7.1.39). Catalysed by homoserine kinase: thrB (LOZ86_18520).
7. O-Phospho-L-homoserine => L-Cystathionine. Reaction R13363. No gene is listed for this step.
8. L-Cystathionine => L-Homocysteine. L-Cystathionine + H2O <=> L-Homocysteine + Ammonia + Pyruvate (R01286, EC 4.4.1.13). Catalysed by cysteine-S-conjugate beta-lyase: metC (LOZ86_20025).
9. L-Homocysteine => L-Methionine. 5-Methyltetrahydrofolate + L-Homocysteine <=> Tetrahydrofolate + L-Methionine (R00946, EC 2.1.1.13). Catalysed by 5-methyltetrahydrofolate--homocysteine methyltransferase: metH (LOZ86_03500). Alternatively: 5-Methyltetrahydropteroyltri-L-glutamate + L-Homocysteine <=> Tetrahydropteroyltri-L-glutamate + L-Methionine (R04405, EC 2.1.1.14). Catalysed by 5-methyltetrahydropteroyltriglutamate--homocysteine methyltransferase: LOZ86_13980, metE (LOZ86_01730).

## Cysteine biosynthesis, serine => cysteine (module M00021, complete in this genome)
1. L-Serine <=> O-Acetyl-L-serine. L-Serine + Acetyl-CoA <=> O-Acetyl-L-serine + CoA (R00586, EC 2.3.1.30). Catalysed by serine O-acetyltransferase: cysE (LOZ86_01710).
2. O-Acetyl-L-serine + Hydrogen sulfide => L-Cysteine. O-Acetyl-L-serine + Hydrogen sulfide <=> L-Cysteine + Acetate (R00897, EC 2.5.1.47). Catalysed by cysteine synthase: cysK (LOZ86_05285), LOZ86_15560, LOZ86_20120.

## Cysteine biosynthesis, methionine => cysteine (module M00609, partly present)
1. L-Methionine => S-Adenosyl-L-methionine. Reaction R00177 (metK), as in step 1 of module M00034.
2. S-Adenosyl-L-methionine => S-Adenosyl-L-homocysteine. Reaction R10404. No gene is listed for this step.
3. S-Adenosyl-L-homocysteine => S-Ribosyl-L-homocysteine. S-Adenosyl-L-homocysteine + H2O <=> S-Ribosyl-L-homocysteine + Adenine (R00194, EC 3.2.2.9). Catalysed by adenosylhomocysteine nucleosidase: mtnN.
4. S-Ribosyl-L-homocysteine => L-Homocysteine. S-Ribosyl-L-homocysteine <=> (S)-4,5-Dihydroxypentane-2,3-dione + L-Homocysteine (R01291, EC 4.4.1.21). Catalysed by S-ribosylhomocysteine lyase: luxS (LOZ86_16690).
5. L-Homocysteine => L-Cystathionine. Reaction R10305. No gene is listed for this step.
6. L-Cystathionine <=> L-Cysteine. L-Cystathionine + H2O <=> L-Cysteine + Ammonia + 2-Oxobutanoate (R01001, EC 4.4.1.1). Catalysed by cystathionine gamma-lyase / homocysteine desulfhydrase: LOZ86_14560.

## Further reactions
  S-Adenosyl-L-methionine => S-Adenosyl-L-homocysteine. S-Adenosyl-L-methionine + DNA cytosine <=> S-Adenosyl-L-homocysteine + 5-Methylcytosine in DNA (R04858, EC 2.1.1.37). Catalysed by DNA (cytosine-5)-methyltransferase 1: dcm (LOZ86_20780), dcm (LOZ86_01430).
  Methanethiol => L-Methionine. O-Acetyl-L-homoserine + Methanethiol <=> L-Methionine + Acetate (R00651, EC 2.5.1.49). Catalysed by O-acetylhomoserine (thiol)-lyase: LOZ86_04390.
  5'-Methylthioadenosine => 5'-S-Methyl-5'-thioinosine. 5'-Methylthioadenosine + H2O <=> 5'-S-Methyl-5'-thioinosine + Ammonia (R09660, EC 3.5.4.31). Catalysed by 5-methylthioadenosine/S-adenosylhomocysteine deaminase: LOZ86_02530.
  S-Adenosyl-L-methionine => N-Acyl-L-homoserine lactone + 5'-Methylthioadenosine. Acyl-[acyl-carrier protein] + S-Adenosyl-L-methionine <=> Acyl-carrier protein + 5'-Methylthioadenosine + N-Acyl-L-homoserine lactone (R08940, EC 2.3.1.184). Catalysed by acyl homoserine lactone synthase: LOZ86_01285.
  1,2-Dihydroxy-5-(methylthio)pent-1-en-3-one => 3-(Methylthio)propanoate. 1,2-Dihydroxy-5-(methylthio)pent-1-en-3-one + Oxygen <=> 3-(Methylthio)propanoate + Formate + CO (R07363, EC 1.13.11.53). Catalysed by 1,2-dihydroxy-3-keto-5-methylthiopentene dioxygenase: LOZ86_16115.
  L-Homocysteine => L-Methionine. S-Methyl-L-methionine + L-Homocysteine <=> 2 L-Methionine (R11063, EC 2.1.1.10). Catalysed by homocysteine S-methyltransferase: mmuM (LOZ86_08510).
  S-Inosyl-L-homocysteine => S-Adenosyl-L-homocysteine. S-Adenosyl-L-homocysteine + H2O <=> S-Inosyl-L-homocysteine + Ammonia (R00193, EC 3.5.4.28). Catalysed by 5-methylthioadenosine/S-adenosylhomocysteine deaminase: LOZ86_02530.
  L-Homoserine => O-Acetyl-L-homoserine. Acetyl-CoA + L-Homoserine <=> CoA + O-Acetyl-L-homoserine (R01776, EC 2.3.1.31). Catalysed by homoserine O-acetyltransferase/O-succinyltransferase: LOZ86_19795; homoserine O-succinyltransferase/O-acetyltransferase: metA.
  O-Acetyl-L-homoserine => L-Homocysteine. O-Acetyl-L-homoserine + Hydrogen sulfide <=> L-Homocysteine + Acetate (R01287, EC 2.5.1.49). Catalysed by O-acetylhomoserine (thiol)-lyase: LOZ86_04390.
  O-Acetyl-L-homoserine => L-Homocysteine. O-Acetyl-L-homoserine + Thiosulfate + Thioredoxin + H+ <=> L-Homocysteine + Sulfite + Thioredoxin disulfide + Acetate (R02026). Catalysed by cystathionine gamma-synthase: metB; O-acetylhomoserine (thiol)-lyase: LOZ86_04390.
  O-Acetyl-L-homoserine => L-Cystathionine. O-Acetyl-L-homoserine + L-Cysteine <=> L-Cystathionine + Acetate (R03217, EC 2.5.1.48). Catalysed by cystathionine gamma-synthase: metB.
  O-Succinyl-L-homoserine => 2-Oxobutanoate. O-Succinyl-L-homoserine + H2O <=> 2-Oxobutanoate + Succinate + Ammonia (R00999, EC 2.5.1.48). Catalysed by cystathionine gamma-synthase: metB.
  2-Oxobutanoate <=> (S)-2-Aminobutanoate. (S)-2-Aminobutanoate + 2-Oxoglutarate <=> 2-Oxobutanoate + L-Glutamate (R10991, EC 2.6.1.42). Catalysed by branched-chain amino acid aminotransferase: LOZ86_08045, LOZ86_02165.
  (S)-2-Aminobutanoate => gamma-L-Glutamyl-L-2-aminobutyrate. ATP + L-Glutamate + (S)-2-Aminobutanoate <=> ADP + Orthophosphate + gamma-L-Glutamyl-L-2-aminobutyrate (R10993, EC 6.3.2.2). Catalysed by glutamate---cysteine ligase: gshA (LOZ86_16695).
  gamma-L-Glutamyl-L-2-aminobutyrate => Ophthalmate. ATP + gamma-L-Glutamyl-L-2-aminobutyrate + Glycine <=> ADP + Orthophosphate + Ophthalmate (R10994, EC 6.3.2.3). Catalysed by glutathione synthase: gshB (LOZ86_18760).
  O-Succinyl-L-homoserine => L-Homocysteine. O-Succinyl-L-homoserine + Hydrogen sulfide <=> L-Homocysteine + Succinate (R01288, EC 2.5.1.48). Catalysed by cystathionine gamma-synthase: metB.
  L-Cysteine <=> Pyruvate. L-Cysteine + H2O <=> Hydrogen sulfide + Pyruvate + Ammonia (R00782, EC 4.4.1.1, 4.4.1.13). Catalysed by cysteine-S-conjugate beta-lyase: metC; cystathionine gamma-lyase / homocysteine desulfhydrase: LOZ86_14560.
  3-Sulfino-L-alanine => 3-Sulfinylpyruvate. 3-Sulfino-L-alanine + 2-Oxoglutarate <=> 3-Sulfinylpyruvate + L-Glutamate (R02619, EC 2.6.1.1). Catalysed by aspartate aminotransferase: LOZ86_05495; aspartate aminotransferase: LOZ86_12455.
  Mercaptopyruvate => Pyruvate. Mercaptopyruvate + Thioredoxin <=> Hydrogen sulfide + Pyruvate + Thioredoxin disulfide (R03105, EC 2.8.1.2). Catalysed by thiosulfate/3-mercaptopyruvate sulfurtransferase: sseA (LOZ86_15120).
  L-Cysteine <=> Mercaptopyruvate. L-Cysteine + 2-Oxoglutarate <=> Mercaptopyruvate + Glutamate (R00896, EC 2.6.1.1). Catalysed by aspartate aminotransferase: LOZ86_05495; aspartate aminotransferase: LOZ86_12455.
  L-Cysteate <=> 3-Sulfopyruvate. L-Cysteate + 2-Oxoglutarate <=> 3-Sulfopyruvate + L-Glutamate (R02433, EC 2.6.1.1). Catalysed by aspartate aminotransferase: LOZ86_05495; aspartate aminotransferase: LOZ86_12455.
  L-Cysteine <=> D-Cysteine (R00903, EC 5.1.1.10). Catalysed by amino-acid racemase: LOZ86_06400.
  L-Cystine => Thiocysteine. L-Cystine + H2O <=> Pyruvate + Ammonia + Thiocysteine (R02408, EC 4.4.1.1, 4.4.1.13). Catalysed by cysteine-S-conjugate beta-lyase: metC; cystathionine gamma-lyase / homocysteine desulfhydrase: LOZ86_14560.
  L-Serine => Dehydroalanine. L-Serine <=> Dehydroalanine + H2O (R00590, EC 4.3.1.17). Catalysed by L-serine dehydratase: LOZ86_09735, LOZ86_14730.
  O-Phospho-L-serine <=> 3-Phosphonooxypyruvate. O-Phospho-L-serine + 2-Oxoglutarate <=> 3-Phosphonooxypyruvate + L-Glutamate (R04173, EC 2.6.1.52). Catalysed by phosphoserine aminotransferase: serC (LOZ86_12695).
  3-Phosphonooxypyruvate <=> 3-Phospho-D-glycerate. 3-Phospho-D-glycerate + NAD+ <=> 3-Phosphonooxypyruvate + NADH + H+ (R01513, EC 1.1.1.95). Catalysed by D-3-phosphoglycerate dehydrogenase / 2-oxoglutarate reductase: serA (LOZ86_18590).
  O-Phospho-L-serine => L-Cysteine. O-Phospho-L-serine + Hydrogen sulfide <=> L-Cysteine + Orthophosphate (R07274, EC 2.5.1.47). Catalysed by cysteine synthase: cysK, LOZ86_15560, LOZ86_20120.
  O-Acetyl-L-serine => S-Sulfo-L-cysteine. O-Acetyl-L-serine + Thiosulfate <=> S-Sulfo-L-cysteine + Acetate (R03132, EC 2.5.1.144). Catalysed by S-sulfo-L-cysteine synthase (O-acetyl-L-serine-dependent): cysM (LOZ86_05240).
  L-Methionine S-oxide => L-Methionine. L-Methionine + Thioredoxin disulfide + H2O <=> L-Methionine S-oxide + Thioredoxin (R02025, EC 1.8.4.14). Catalysed by L-methionine (R)-S-oxide reductase: LOZ86_10425.
  (2R)-3-Sulfolactate <=> 3-Sulfopyruvate. (2R)-3-Sulfolactate + NAD+ <=> 3-Sulfopyruvate + NADH + H+ (R07136, EC 1.1.1.37). Catalysed by malate dehydrogenase: mdh (LOZ86_04150).

## Modules complete in this genome
  Cysteine biosynthesis, serine => cysteine (M00021)
  Methionine salvage pathway (M00034)
  Methionine biosynthesis, aspartate => homoserine => methionine (M00017)
